Organism: Gemmobacter lutimaris. Proteins placed by automatic annotation (unreviewed entries).

Sub-pathway: glycine from L-threonine
Step 2 of 2: glycine C-acetyltransferase (EC 2.3.1.29). Genes: kbl (D2N39_01810, A0A398BXW8)
  glycine + acetyl-CoA = (2S)-2-amino-3-oxobutanoate + CoA [RHEA:20736]

Pathway: L-threonine degradation via oxydo-reductase pathway (amino-acid degradation) in Gemmobacter lutimaris.
